Organism: Spirochaeta lutea. Proteins placed by automatic annotation (unreviewed entries).

Sub-pathway: 2-amino-4-hydroxy-6-hydroxymethyl-7,8-dihydropteridine diphosphate from 7,8-dihydroneopterin triphosphate
Step 3 of 4: dihydroneopterin aldolase (EC 4.1.2.25). Genes: DC28_05610 (A0A098QZJ5)
  7,8-dihydroneopterin = 6-hydroxymethyl-7,8-dihydropterin + glycolaldehyde [RHEA:10540]

Pathway: tetrahydrofolate biosynthesis (cofactor biosynthesis) in Spirochaeta lutea.
